A KEGG organism pathway
Organism: Capsicum annuum (peppers) (Eukaryotes > Plants > Eudicots > Nightshade family)
Genes are placed on KEGG's reference pathway by orthology. The organism may not use every step.

Reaction sequence 1 (genes listed for only part of it):
Step 1: D-Galactose <=> alpha-D-Galactose (R10619, EC 5.1.3.3). Catalysed by aldose 1-epimerase: 107860543, 107860544, 107860545, 107860546, 107862519, 107861459, 107861460, 107862221.
Step 2: alpha-D-Galactose => alpha-D-Galactose 1-phosphate. Reaction R01092. No gene is listed for this step.
Step 3: alpha-D-Galactose 1-phosphate + UDP-glucose <=> UDP-alpha-D-galactose + D-Glucose 1-phosphate. UDP-glucose + alpha-D-Galactose 1-phosphate <=> D-Glucose 1-phosphate + UDP-alpha-D-galactose (R00955, EC 2.7.7.12). Catalysed by UDPglucose--hexose-1-phosphate uridylyltransferase: 107845778.
Step 4: UDP-alpha-D-galactose <=> UDP-glucose. UDP-glucose <=> UDP-alpha-D-galactose (R00291, EC 5.1.3.2). Catalysed by UDP-glucose 4-epimerase: 107855295, 107865562, 107851333.

Further reactions:
  D-Tagatose 6-phosphate <=> D-Tagatose 1,6-bisphosphate. D-Tagatose 6-phosphate + ATP <=> D-Tagatose 1,6-bisphosphate + ADP (R03236, EC 2.7.1.11). Catalysed by 6-phosphofructokinase 1: 107838898, 107870082, 107870147, 107878064, 107863539, 107851138, 107850324, 124888484.
  D-Tagatose 6-phosphate <=> D-Tagatose 1,6-bisphosphate. CTP + D-Tagatose 6-phosphate <=> CDP + D-Tagatose 1,6-bisphosphate (R03237, EC 2.7.1.11). Catalysed by 6-phosphofructokinase 1: 107838898, 107870082, 107870147, 107878064, 107863539, 107851138, 107850324, 124888484.
  D-Tagatose 6-phosphate <=> D-Tagatose 1,6-bisphosphate. UTP + D-Tagatose 6-phosphate <=> UDP + D-Tagatose 1,6-bisphosphate (R03238, EC 2.7.1.11). Catalysed by 6-phosphofructokinase 1: 107838898, 107870082, 107870147, 107878064, 107863539, 107851138, 107850324, 124888484.
  D-Tagatose 6-phosphate <=> D-Tagatose 1,6-bisphosphate. ITP + D-Tagatose 6-phosphate <=> IDP + D-Tagatose 1,6-bisphosphate (R03239, EC 2.7.1.11). Catalysed by 6-phosphofructokinase 1: 107838898, 107870082, 107870147, 107878064, 107863539, 107851138, 107850324, 124888484.
  alpha-D-Galactose 1-phosphate <=> UDP-alpha-D-galactose. UTP + alpha-D-Galactose 1-phosphate <=> Diphosphate + UDP-alpha-D-galactose (R00502, EC 2.7.7.64). Catalysed by UDP-sugar pyrophosphorylase: 107852493.
  Lactose => alpha-D-Glucose + D-Galactose. Lactose + H2O <=> alpha-D-Glucose + D-Galactose (R01678, EC 3.2.1.23). Catalysed by beta-galactosidase: 107847409; beta-galactosidase: 107876085.
  alpha-D-Glucose <=> alpha-D-Glucose 6-phosphate. ATP + alpha-D-Glucose <=> ADP + alpha-D-Glucose 6-phosphate (R01786, EC 2.7.1.1). Catalysed by hexokinase: 107861787, 107866897, 107860142, 107876107, 107848321, 107840969.
  Galactan => D-Galactose. Galactan + H2O <=> D-Galactose + Galactan (R01105, EC 3.2.1.23). Catalysed by beta-galactosidase: 107847409.
  UDP-alpha-D-galactose => alpha-D-Galactosyl-(1->3)-1D-myo-inositol. UDP-alpha-D-galactose + myo-Inositol <=> UDP + alpha-D-Galactosyl-(1->3)-1D-myo-inositol (R01192, EC 2.4.1.123). Catalysed by inositol 3-alpha-galactosyltransferase: 107840427, 107872341, 107871163, 107858516, 107859925.
  alpha-D-Galactosyl-(1->3)-1D-myo-inositol <=> D-Galactose + myo-Inositol. alpha-D-Galactosyl-(1->3)-1D-myo-inositol + H2O <=> myo-Inositol + D-Galactose (R01194, EC 3.2.1.22). Catalysed by alpha-galactosidase: 107862757, 107870414, 107873305.
  Sucrose + alpha-D-Galactosyl-(1->3)-1D-myo-inositol => Raffinose. alpha-D-Galactosyl-(1->3)-1D-myo-inositol + Sucrose <=> myo-Inositol + Raffinose (R02411, EC 2.4.1.82). Catalysed by raffinose synthase: 107862569, 107878848, 107863572, 107860671, 107859669.
  Raffinose => Sucrose. Raffinose + H2O <=> D-Galactose + Sucrose (R01103, EC 3.2.1.22). Catalysed by alpha-galactosidase: 107862757, 107870414, 107873305.
  Sucrose => D-Glucose + D-Fructose. Sucrose + H2O <=> D-Fructose + D-Glucose (R00801, EC 3.2.1.20, 3.2.1.26). Catalysed by alpha-glucosidase: 107870314; beta-fructofuranosidase: 107863437, 107867323, 107854803, 107861717, 107843263, 107843265, 107843403, 107843683, 107843684.
  Raffinose => Melibiose. Raffinose + H2O <=> Melibiose + D-Fructose (R02410, EC 3.2.1.26). Catalysed by beta-fructofuranosidase: 107863437, 107867323, 107854803, 107861717, 107843263, 107843265, 107843403, 107843683, 107843684.
  Melibiose => D-Galactose + D-Glucose. Melibiose + H2O <=> D-Galactose + D-Glucose (R01101, EC 3.2.1.22). Catalysed by alpha-galactosidase: 107862757, 107870414, 107873305.
  Raffinose => Stachyose. alpha-D-Galactosyl-(1->3)-1D-myo-inositol + Raffinose <=> myo-Inositol + Stachyose (R03418, EC 2.4.1.67). Catalysed by stachyose synthetase: 107840322.
  Stachyose => D-Galactose + Raffinose. Stachyose + H2O <=> Raffinose + D-Galactose (R03634, EC 3.2.1.22). Catalysed by alpha-galactosidase: 107862757, 107870414, 107873305.
  Stachyose => D-Gal alpha 1->6D-Gal alpha 1->6D-Glucose. Stachyose + H2O <=> D-Gal alpha 1->6D-Gal alpha 1->6D-Glucose + D-Fructose (R03635, EC 3.2.1.26). Catalysed by beta-fructofuranosidase: 107863437, 107867323, 107854803, 107861717, 107843263, 107843265, 107843403, 107843683, 107843684.
  D-Gal alpha 1->6D-Gal alpha 1->6D-Glucose => Melibiose + D-Galactose. D-Gal alpha 1->6D-Gal alpha 1->6D-Glucose + H2O <=> D-Galactose + Melibiose (R05549, EC 3.2.1.22). Catalysed by alpha-galactosidase: 107862757, 107870414, 107873305.
  D-Glucose 1-phosphate <=> UDP-glucose. UTP + D-Glucose 1-phosphate <=> Diphosphate + UDP-glucose (R00289, EC 2.7.7.64, 2.7.7.9). Catalysed by UTP--glucose-1-phosphate uridylyltransferase: 107853722, 107843525, 107850962; UDP-sugar pyrophosphorylase: 107852493.
  D-Glucose 1-phosphate <=> alpha-D-Glucose 6-phosphate (R00959, EC 5.4.2.2). Catalysed by phosphoglucomutase: 107843130, 107863363, 107867403.
  3-beta-D-Galactosyl-sn-glycerol <=> Glycerol + D-Galactose. 3-beta-D-Galactosyl-sn-glycerol + H2O <=> D-Galactose + Glycerol (R01104, EC 3.2.1.22). Catalysed by alpha-galactosidase: 107862757, 107870414, 107873305.
  Epimelibiose <=> D-Mannose + D-Galactose. Epimelibiose + H2O <=> D-Mannose + D-Galactose (R01329, EC 3.2.1.22). Catalysed by alpha-galactosidase: 107862757, 107870414, 107873305.
  Melibiitol <=> D-Sorbitol + D-Galactose. Melibiitol + H2O <=> D-Sorbitol + D-Galactose (R02926, EC 3.2.1.22). Catalysed by alpha-galactosidase: 107862757, 107870414, 107873305.

The pathway described above: Galactose metabolism - Capsicum annuum (peppers)
KEGG pathway cann00052
Class: Metabolism > Carbohydrate metabolism
